# Chloroalkane and chloroalkene degradation - Halobaculum magnesiiphilum
KEGG pathway hmp00625
Organism: Halobaculum magnesiiphilum (Prokaryotes > Archaea > Methanobacteriota > Halobaculum)
The steps and any description are KEGG's general ones. This genome's genes are matched to them by orthology.
Class: Metabolism > Xenobiotics biodegradation and metabolism

## Reactions
  Chloroacetaldehyde => Chloroacetic acid. Chloroacetaldehyde + NAD+ + H2O <=> Chloroacetic acid + NADH + H+ (R05286, EC 1.2.1.3). Catalysed by aldehyde dehydrogenase (NAD+): K6T50_05835.
  Chloroacetic acid => Glycolate. Chloroacetic acid + H2O <=> Glycolate + Hydrochloric acid (R05287, EC 3.8.1.2). Catalysed by 2-haloacid dehalogenase: K6T50_10645.
  trans-3-Chloro-2-propene-1-ol => trans-3-Chloroallyl aldehyde. trans-3-Chloro-2-propene-1-ol + NAD+ <=> trans-3-Chloroallyl aldehyde + NADH + H+ (R05233, EC 1.1.1.1). Catalysed by alcohol dehydrogenase, propanol-preferring: K6T50_00010, K6T50_11410.
  trans-3-Chloroallyl aldehyde => trans-3-Chloroacrylic acid. trans-3-Chloroallyl aldehyde + H2O <=> trans-3-Chloroacrylic acid + 2 H+ (R05237, EC 1.2.1.3). Catalysed by aldehyde dehydrogenase (NAD+): K6T50_05835.
  cis-3-Chloro-2-propene-1-ol => cis-3-Chloroallyl aldehyde. cis-3-Chloro-2-propene-1-ol + NAD+ <=> cis-3-Chloroallyl aldehyde + NADH + H+ (R05234, EC 1.1.1.1). Catalysed by alcohol dehydrogenase, propanol-preferring: K6T50_00010, K6T50_11410.
  cis-3-Chloroallyl aldehyde => cis-3-Chloroacrylic acid. cis-3-Chloroallyl aldehyde + H2O <=> cis-3-Chloroacrylic acid + 2 H+ (R05238, EC 1.2.1.3). Catalysed by aldehyde dehydrogenase (NAD+): K6T50_05835.
